Organism: Capnocytophaga ochracea DSM 7271. Proteins placed by automatic annotation (unreviewed entries).

Sub-pathway: (S)-malate from fumarate
Step 1 of 1: fumarate hydratase (EC 4.2.1.2). Genes: fumC (Coch_2054, C7M9L4)
  (S)-malate = fumarate + H2O [RHEA:12460]

Sub-pathway: isocitrate from oxaloacetate
Step 1 of 2: citrate synthase (unknown stereospecificity) (EC 2.3.3.16); citrate (Si)-synthase (EC 2.3.3.1). Genes: Coch_0969 (C7M411)
  oxaloacetate + acetyl-CoA + H2O = citrate + CoA + H(+) [RHEA:16845]
Step 2 of 2: aconitate hydratase (EC 4.2.1.3). Genes: Coch_0971 (C7M413)
  citrate = D-threo-isocitrate [RHEA:10336]

Sub-pathway: succinate from succinyl-CoA (ligase route)
Step 1 of 1: succinate--CoA ligase (ADP-forming) (EC 6.2.1.5); succinate--CoA ligase (GDP-forming) (EC 6.2.1.4). Genes: sucD (Coch_0060, C7M4J5), sucC (Coch_1730, C7M815)
  succinate + ATP + CoA = succinyl-CoA + ADP + phosphate [RHEA:17661]
  GTP + succinate + CoA = succinyl-CoA + GDP + phosphate [RHEA:22120]

Pathway: tricarboxylic acid cycle (carbohydrate metabolism) in Capnocytophaga ochracea DSM 7271.
